A KEGG organism pathway
Organism: Hevea brasiliensis (rubber tree) (Eukaryotes > Plants > Eudicots > Spurge family)
Derived from the reference map by orthology, which does not show that the pathway is active here.

## Reaction sequence 1 (genes listed for only part of it)
1) GTP => Formamidopyrimidine nucleoside triphosphate. GTP + H2O <=> Formamidopyrimidine nucleoside triphosphate (R00428, EC 3.5.4.16). Catalysed by GTP cyclohydrolase IA: 110646234, 110648891.
2) Formamidopyrimidine nucleoside triphosphate => 2,5-Diaminopyrimidine nucleoside triphosphate. Formamidopyrimidine nucleoside triphosphate + H2O <=> 2,5-Diaminopyrimidine nucleoside triphosphate + Formate (R05046, EC 3.5.4.16). Catalysed by GTP cyclohydrolase IA: 110646234, 110648891.
3) 2,5-Diaminopyrimidine nucleoside triphosphate <=> 2,5-Diamino-6-(5'-triphosphoryl-3',4'-trihydroxy-2'-oxopentyl)-amino-4-oxopyrimidine (R05048, EC 3.5.4.16). Catalysed by GTP cyclohydrolase IA: 110646234, 110648891.
4) 2,5-Diamino-6-(5'-triphosphoryl-3',4'-trihydroxy-2'-oxopentyl)-amino-4-oxopyrimidine => 7,8-Dihydroneopterin 3'-triphosphate. 7,8-Dihydroneopterin 3'-triphosphate + H2O <=> 2,5-Diamino-6-(5'-triphosphoryl-3',4'-trihydroxy-2'-oxopentyl)-amino-4-oxopyrimidine (R04639, EC 3.5.4.16). Catalysed by GTP cyclohydrolase IA: 110646234, 110648891.
5) 7,8-Dihydroneopterin 3'-triphosphate => Dihydroneopterin phosphate. Reaction R04638. No gene is listed for this step.
6) Dihydroneopterin phosphate => 7,8-Dihydroneopterin. Reaction R04621. No gene is listed for this step.
- Alternative to steps 5-6: 7,8-Dihydroneopterin 3'-triphosphate => 7,8-Dihydroneopterin. 7,8-Dihydroneopterin 3'-triphosphate + 3 H2O <=> 7,8-Dihydroneopterin + 3 Orthophosphate (R04620, EC 3.1.3.1). Catalysed by alkaline phosphatase D: 110658421.
7) 7,8-Dihydroneopterin => 6-(Hydroxymethyl)-7,8-dihydropterin. 7,8-Dihydroneopterin <=> Glycolaldehyde + 6-(Hydroxymethyl)-7,8-dihydropterin (R03504, EC 4.1.2.25). Catalysed by 7,8-dihydroneopterin aldolase/epimerase/oxygenase: 110647497.
8) 6-(Hydroxymethyl)-7,8-dihydropterin => 6-Hydroxymethyl-7,8-dihydropterin diphosphate. ATP + 6-(Hydroxymethyl)-7,8-dihydropterin <=> AMP + 6-Hydroxymethyl-7,8-dihydropterin diphosphate (R03503, EC 2.7.6.3). Catalysed by 2-amino-4-hydroxy-6-hydroxymethyldihydropteridine diphosphokinase / dihydropteroate synthase: 110633926.
9) From the product of step 7: 6-(Hydroxymethyl)-7,8-dihydropterin => Dihydropteroate. 6-(Hydroxymethyl)-7,8-dihydropterin + 4-Aminobenzoate <=> Dihydropteroate + H2O (R03066, EC 2.5.1.15). Catalysed by 2-amino-4-hydroxy-6-hydroxymethyldihydropteridine diphosphokinase / dihydropteroate synthase: 110633926.
10) From the product of step 8: 6-Hydroxymethyl-7,8-dihydropterin diphosphate => Dihydropteroate. 6-Hydroxymethyl-7,8-dihydropterin diphosphate + 4-Aminobenzoate <=> Diphosphate + Dihydropteroate (R03067, EC 2.5.1.15). Catalysed by 2-amino-4-hydroxy-6-hydroxymethyldihydropteridine diphosphokinase / dihydropteroate synthase: 110633926.
11) Dihydropteroate => Dihydrofolate. ATP + Dihydropteroate + L-Glutamate <=> ADP + Orthophosphate + Dihydrofolate (R02237, EC 6.3.2.12, 6.3.2.17). Catalysed by folylpolyglutamate synthase: 110650878, 110653481, 110670076; dihydrofolate synthase: 110637511.
12) Dihydrofolate <=> Tetrahydrofolate. Tetrahydrofolate + NAD+ <=> Dihydrofolate + NADH + H+ (R00936, EC 1.5.1.3). Catalysed by dihydrofolate reductase / thymidylate synthase: 110648723, 110658623, 110651614, 110645146. Alternatively: Tetrahydrofolate + NADP+ <=> Dihydrofolate + NADPH + H+ (R00939, EC 1.5.1.3). Catalysed by dihydrofolate reductase / thymidylate synthase: 110648723, 110658623, 110651614, 110645146.

## Reaction sequence 2
1) GTP => (8S)-3',8-Cyclo-7,8-dihydroguanosine 5'-triphosphate. GTP + S-Adenosyl-L-methionine + Reduced acceptor <=> (8S)-3',8-Cyclo-7,8-dihydroguanosine 5'-triphosphate + 5'-Deoxyadenosine + L-Methionine + Acceptor (R09394, EC 4.1.99.22). Catalysed by GTP 3',8-cyclase: 110644272, 110669323.
2) (8S)-3',8-Cyclo-7,8-dihydroguanosine 5'-triphosphate => Precursor Z. (8S)-3',8-Cyclo-7,8-dihydroguanosine 5'-triphosphate + H2O <=> Precursor Z + Diphosphate (R11372, EC 4.6.1.17). Catalysed by cyclic pyranopterin monophosphate synthase: 110653475.
3) Precursor Z => Molybdopterin. Precursor Z + 2 Thiocarboxy-[sulfur-carrier protein] <=> Molybdopterin + 2 Sulfur-carrier protein (R09395, EC 2.8.1.12). Catalysed by molybdopterin synthase catalytic subunit: 110653334.
4) Molybdopterin => Adenylated molybdopterin. ATP + Molybdopterin <=> Diphosphate + Adenylated molybdopterin (R09726, EC 2.7.7.75). Catalysed by gephyrin: 110670522.
5) Adenylated molybdopterin => Molybdoenzyme molybdenum cofactor. Adenylated molybdopterin + Molybdate <=> Molybdoenzyme molybdenum cofactor + AMP + H2O (R09735, EC 2.10.1.1). Catalysed by gephyrin: 110670522.

## Further reactions
- GTP => 2,5-Diamino-6-(5-phospho-D-ribosylamino)pyrimidin-4(3H)-one. GTP + 4 H2O <=> Formate + 2,5-Diamino-6-(5-phospho-D-ribosylamino)pyrimidin-4(3H)-one + 2 Orthophosphate (R00425, EC 3.5.4.25). Catalysed by 3,4-dihydroxy 2-butanone 4-phosphate synthase / GTP cyclohydrolase II: 110670543, 110667615, 110649466, 110665380, 110632489.
- 7,8-Dihydroneopterin => 7,8-Dihydroxanthopterin. 7,8-Dihydroneopterin + Oxygen <=> 7,8-Dihydroxanthopterin + Formate + Glycolaldehyde (R11037, EC 1.13.11.81). Catalysed by 7,8-dihydroneopterin aldolase/epimerase/oxygenase: 110647497.
- 7,8-Dihydroneopterin <=> 7,8-Dihydromonapterin (R11073, EC 5.1.99.8). Catalysed by 7,8-dihydroneopterin aldolase/epimerase/oxygenase: 110647497.
- Dihydrofolate <=> Folate. Dihydrofolate + NAD+ <=> Folate + NADH + H+ (R02235, EC 1.5.1.3). Catalysed by dihydrofolate reductase / thymidylate synthase: 110648723, 110658623, 110651614, 110645146.
- Folate => Tetrahydrofolate. Tetrahydrofolate + 2 NAD+ <=> Folate + 2 NADH + 2 H+ (R00937, EC 1.5.1.3). Catalysed by dihydrofolate reductase / thymidylate synthase: 110648723, 110658623, 110651614, 110645146.
- Tetrahydrofolate <=> THF-L-glutamate. ATP + Tetrahydrofolate + L-Glutamate <=> ADP + Orthophosphate + THF-L-glutamate (R00942, EC 6.3.2.17). Catalysed by folylpolyglutamate synthase: 110650878, 110653481, 110670076.
- Folate => Tetrahydrofolate. Tetrahydrofolate + 2 NADP+ <=> Folate + 2 NADPH + 2 H+ (R00940, EC 1.5.1.3). Catalysed by dihydrofolate reductase / thymidylate synthase: 110648723, 110658623, 110651614, 110645146.
- Dihydrofolate <=> Folate. Dihydrofolate + NADP+ <=> Folate + NADPH + H+ (R02236, EC 1.5.1.3). Catalysed by dihydrofolate reductase / thymidylate synthase: 110648723, 110658623, 110651614, 110645146.
- 6-Pyruvoyltetrahydropterin => 6-Lactoyl-5,6,7,8-tetrahydropterin. 6-Lactoyl-5,6,7,8-tetrahydropterin + NADP+ <=> 6-Pyruvoyltetrahydropterin + NADPH + H+ (R04285, EC 1.1.1.184). Catalysed by carbonyl reductase 1: 110659712, 110658924, 110658943, 110633828.
- 4a-Hydroxytetrahydrobiopterin => Dihydrobiopterin. 4a-Hydroxytetrahydrobiopterin <=> Dihydrobiopterin + H2O (R04734, EC 4.2.1.96). Catalysed by 4a-hydroxytetrahydrobiopterin dehydratase: 110661850, 110635230, 110638206.
- Sepiapterin => 7,8-Dihydrobiopterin. 7,8-Dihydrobiopterin + NADP+ <=> Sepiapterin + NADPH + H+ (R02975, EC 1.1.1.184). Catalysed by carbonyl reductase 1: 110659712, 110658924, 110658943, 110633828.
- Molybdoenzyme molybdenum cofactor => Thio-molybdenum cofactor. Molybdoenzyme molybdenum cofactor + L-Cysteine + Reduced acceptor + H+ <=> Thio-molybdenum cofactor + L-Alanine + H2O + Acceptor (R11583, EC 2.8.1.9). Catalysed by molybdenum cofactor sulfurtransferase: 110662033.
- Chorismate => 4-Amino-4-deoxychorismate. Chorismate + L-Glutamine <=> 4-Amino-4-deoxychorismate + L-Glutamate (R01716, EC 2.6.1.85). Catalysed by para-aminobenzoate synthetase: 110659463, 110646112.
- 4-Amino-4-deoxychorismate => 4-Aminobenzoate. 4-Amino-4-deoxychorismate <=> 4-Aminobenzoate + Pyruvate (R05553, EC 4.1.3.38). Catalysed by 4-amino-4-deoxychorismate lyase: 110644144, 110655318, 110642730.
- THF-polyglutamate <=> THF-polyglutamate. ATP + THF-polyglutamate(n) + L-Glutamate <=> ADP + Orthophosphate + THF-polyglutamate(n+1) (R04241, EC 6.3.2.17). Catalysed by folylpolyglutamate synthase: 110650878, 110653481, 110670076.
- THF-polyglutamate => Tetrahydrofolate. THF-polyglutamate + (n-1) H2O <=> Tetrahydrofolate + (n-1) L-Glutamate (R04242, EC 3.4.19.9). Catalysed by gamma-glutamyl hydrolase: 110650012.

The pathway described above: Folate biosynthesis - Hevea brasiliensis (rubber tree)
KEGG pathway hbr00790
Class: Metabolism > Metabolism of cofactors and vitamins

## Modules complete in this genome
- Tetrahydrofolate biosynthesis, GTP => THF (M00126)
- Molybdenum cofactor biosynthesis, GTP => molybdenum cofactor (M00880)
